One subsystem of EMBL GEMs Enterococcus hermanniensis DSM 17122, a genome-scale metabolic model of Enterococcus hermanniensis DSM 17122: 5 reactions and 8 genes.
The model file names no subsystems; reactions are grouped by the subsystem or pathway that their identifiers have in BiGG, VMH, KEGG or MetaCyc, so a group may be only a fragment of its pathway.

- L-Alanine ⇌ D-Alanine in the cytosol. Alanine racemase (EC 5.1.1.1), encoded by WP_071857842.1.
- 2-Oxoglutarate + L-Alanine ⇌ L-Glutamate + Pyruvate in the cytosol. L-alanine transaminase (EC 2.6.1.2), encoded by WP_071858129.1.
- 2-Oxoglutarate + L-Aspartate ⇌ L-Glutamate + Oxaloacetate in the cytosol. Aspartate transaminase (EC 2.6.1.1), encoded by WP_071856636.1 or WP_071857190.1.
- L-Asparagine + H2O → L-Aspartate + Ammonium in the cytosol. L-asparaginase (EC 3.5.1.38), encoded by WP_071857466.1 or WP_071858150.1.
- L-Aspartate + ATP + L-Glutamine + H2O → AMP + L-Asparagine + L-Glutamate + H+ + Diphosphate in the cytosol. Asparagine synthase (glutamine-hydrolysing) (EC 6.3.5.4), encoded by WP_071856886.1 or WP_071858379.1.

Genes: WP_071857842.1, WP_071858129.1, WP_071857466.1, WP_071858150.1, WP_071856886.1, WP_071858379.1, WP_071856636.1, WP_071857190.1

Subsystem: Alanine and Aspartate Metabolism